A KEGG organism pathway
Organism: Dickeya parazeae (Prokaryotes > Bacteria > Enterobacteria > Dickeya)
Derived from the reference map by orthology, which does not show that the pathway is active here.

## Reaction sequence 1 (genes listed for only part of it)
1. L-Glutamate => 4-Aminobutanoate. Reaction R00261. No gene is listed for this step.
2. 4-Aminobutanoate <=> Succinate semialdehyde. 4-Aminobutanoate + 2-Oxoglutarate <=> Succinate semialdehyde + L-Glutamate (R01648, EC 2.6.1.19). Catalysed by 4-aminobutyrate aminotransferase: Dd586_1849.
3. Succinate semialdehyde => Succinate. Succinate semialdehyde + NAD+ + H2O <=> Succinate + NADH + H+ (R00713, EC 1.2.1.16). Catalysed by succinate-semialdehyde dehydrogenase / glutarate-semialdehyde dehydrogenase: Dd586_1850, Dd586_2846. Alternatively: Succinate semialdehyde + NADP+ + H2O <=> Succinate + NADPH + H+ (R00714, EC 1.2.1.16, 1.2.1.79). Catalysed by succinate-semialdehyde dehydrogenase / glutarate-semialdehyde dehydrogenase: Dd586_1850, Dd586_2846.

## Further reactions
L-Glutamate <=> Ammonia + 2-Oxoglutarate. L-Glutamate + NADP+ + H2O <=> 2-Oxoglutarate + Ammonia + NADPH + H+ (R00248, EC 1.4.1.13). Catalysed by glutamate synthase (NADPH) large chain: Dd586_0309; glutamate synthase (NADPH) small chain: Dd586_0308.
L-Glutamine + 2-Oxoglutarate => L-Glutamate. 2 L-Glutamate + NADP+ <=> L-Glutamine + 2-Oxoglutarate + NADPH + H+ (R00114, EC 1.4.1.13). Catalysed by glutamate synthase (NADPH) large chain: Dd586_0309; glutamate synthase (NADPH) small chain: Dd586_0308.
L-Glutamate => L-Glutamine. ATP + L-Glutamate + Ammonia <=> ADP + Orthophosphate + L-Glutamine (R00253, EC 6.3.1.2). Catalysed by glutamine synthetase: Dd586_4124.
L-Glutamine => Ammonia + L-Glutamate. L-Glutamine + H2O <=> L-Glutamate + Ammonia (R00256, EC 6.3.5.5). Catalysed by carbamoyl-phosphate synthase large subunit: Dd586_3581; carbamoyl-phosphate synthase small subunit: Dd586_3582.
L-Glutamine => Carbamoyl phosphate. 2 ATP + L-Glutamine + HCO3- + H2O <=> 2 ADP + Orthophosphate + L-Glutamate + Carbamoyl phosphate (R00575, EC 6.3.5.5). Catalysed by carbamoyl-phosphate synthase large subunit: Dd586_3581; carbamoyl-phosphate synthase small subunit: Dd586_3582.
2-Oxoglutaramate => 2-Oxoglutarate. 2-Oxoglutaramate + H2O <=> 2-Oxoglutarate + Ammonia (R00269, EC 3.5.1.3). Catalysed by omega-amidase: Dd586_3260.
L-Glutamine => D-Glucosamine 6-phosphate. L-Glutamine + D-Fructose 6-phosphate <=> L-Glutamate + D-Glucosamine 6-phosphate (R00768, EC 2.6.1.16). Catalysed by glutamine---fructose-6-phosphate transaminase (isomerizing): Dd586_4163.
L-Glutamine => 5-Phosphoribosylamine. 5-Phosphoribosylamine + Diphosphate + L-Glutamate <=> L-Glutamine + 5-Phospho-alpha-D-ribose 1-diphosphate + H2O (R01072, EC 2.4.2.14). Catalysed by amidophosphoribosyltransferase: Dd586_2767.
(S)-1-Pyrroline-5-carboxylate <=> L-Glutamate. (S)-1-Pyrroline-5-carboxylate + NAD+ + 2 H2O <=> L-Glutamate + NADH + H+ (R00707, EC 1.2.1.88). Catalysed by RHH-type transcriptional regulator, proline utilization regulon repressor / proline dehydrogenase / delta 1-pyrroline-5-carboxylate dehydrogenase: Dd586_3907.
(S)-1-Pyrroline-5-carboxylate <=> L-Glutamate. (S)-1-Pyrroline-5-carboxylate + NADP+ + 2 H2O <=> L-Glutamate + NADPH + H+ (R00708, EC 1.2.1.88). Catalysed by RHH-type transcriptional regulator, proline utilization regulon repressor / proline dehydrogenase / delta 1-pyrroline-5-carboxylate dehydrogenase: Dd586_3907.
L-Alanine <=> Pyruvate. L-Alanine + 2-Oxoglutarate <=> Pyruvate + L-Glutamate (R00258, EC 2.6.1.2). Catalysed by alanine-synthesizing transaminase: Dd586_2750.
2-Oxosuccinamate => Oxaloacetate. 2-Oxosuccinamate + H2O <=> Oxaloacetate + Ammonia (R00348, EC 3.5.1.3). Catalysed by omega-amidase: Dd586_3260.
L-Aspartate <=> Oxaloacetate. L-Aspartate + 2-Oxoglutarate <=> Oxaloacetate + L-Glutamate (R00355, EC 2.6.1.1). Catalysed by aspartate aminotransferase: Dd586_1627.
L-Aspartate => Oxaloacetate. L-Aspartate + H2O + Oxygen <=> Oxaloacetate + Ammonia + Hydrogen peroxide (R00357, EC 1.4.3.16). Catalysed by L-aspartate oxidase: Dd586_3113.
L-Asparagine => L-Aspartate. L-Asparagine + H2O <=> L-Aspartate + Ammonia (R00485, EC 3.5.1.1). Catalysed by L-asparaginase: Dd586_0982, Dd586_2158; L-asparaginase / beta-aspartyl-peptidase: Dd586_0133.
L-Aspartate => Fumarate. L-Aspartate <=> Fumarate + Ammonia (R00490, EC 4.3.1.1). Catalysed by aspartate ammonia-lyase: Dd586_0533.
L-Aspartate <=> D-Aspartate (R00491, EC 5.1.1.13). Catalysed by aspartate racemase: Dd586_2632.
L-Aspartate <=> L-Asparagine. ATP + L-Aspartate + L-Glutamine + H2O <=> AMP + Diphosphate + L-Asparagine + L-Glutamate (R00578, EC 6.3.5.4). Catalysed by asparagine synthase (glutamine-hydrolysing): Dd586_1156.
L-Aspartate => N6-(1,2-Dicarboxyethyl)-AMP. GTP + IMP + L-Aspartate <=> GDP + Orthophosphate + N6-(1,2-Dicarboxyethyl)-AMP (R01135, EC 6.3.4.4). Catalysed by adenylosuccinate synthase: Dd586_3638.
N6-(1,2-Dicarboxyethyl)-AMP => Fumarate. N6-(1,2-Dicarboxyethyl)-AMP <=> Fumarate + AMP (R01083, EC 4.3.2.2). Catalysed by adenylosuccinate lyase: Dd586_1929.
L-Aspartate => N-Carbamoyl-L-aspartate. Carbamoyl phosphate + L-Aspartate <=> Orthophosphate + N-Carbamoyl-L-aspartate (R01397, EC 2.1.3.2). Catalysed by aspartate carbamoyltransferase catalytic subunit: Dd586_0374; aspartate carbamoyltransferase regulatory subunit: Dd586_0373.
L-Aspartate => N-(L-Arginino)succinate. ATP + L-Citrulline + L-Aspartate <=> AMP + Diphosphate + N-(L-Arginino)succinate (R01954, EC 6.3.4.5). Catalysed by argininosuccinate synthase: Dd586_0079.
N-(L-Arginino)succinate => Fumarate. N-(L-Arginino)succinate <=> Fumarate + L-Arginine (R01086, EC 4.3.2.1). Catalysed by argininosuccinate lyase: Dd586_0186.

Name of this pathway: Alanine, aspartate and glutamate metabolism - Dickeya parazeae
KEGG pathway ddc00250
Class: Metabolism > Amino acid metabolism
